A KEGG organism pathway
Organism: Euwallacea fornicatus (polyphagous shot-hole borer) (Eukaryotes > Animals > Insects > Coleoptera)
Derived from the reference map by orthology, which does not show that the pathway is active here.
Only part of this genome's gene assignments is listed here.

Interactions and regulation (reference wiring, genes placed by orthology):
- Key: -> activation, -| inhibition, => induced expression, =| repressed expression, --- binding, -+- dissociation, ..> indirect effect, -/- lost interaction, ... state change.
- Hrs --- TSG101
- 136347926 [TRPO3] --- Cpsf6
- Cpsf6 --- 136347926 [TRPO3]
- Ran --- emb
- Cdk9 phosphorylates Nelf-A/NELF-B/TH1 and spt4/Spt5

Genes:
- 136347123: furin [K01349; EC 3.4.21.75]
- Cdk9 (136349297): cyclin-dependent kinase 9 [K02211; EC 2.7.11.22, 2.7.11.23]
- nej (136343211): (RefSeq) CREB-binding protein isoform X1 [K04498; EC 2.3.1.48]
- Gcn5 (136345200): histone acetyltransferase [K06062; EC 2.3.1.48]
- Ran (136343136): GTP-binding nuclear protein Ran [K07936]
- 136344740: peptidyl-prolyl cis-trans isomerase NIMA-interacting 1 [K09578; EC 5.2.1.8]
- Snr1 (136345111): SWI/SNF-related matrix-associated actin-dependent regulator of chromatin subfamily B member 1 [K11648]
- Nup358 (136339541): E3 SUMO-protein ligase RanBP2 [K12172; EC 2.3.2.-]
- Hrs (136340403): hepatocyte growth factor-regulated tyrosine kinase substrate [K12182]
- TSG101 (136346766): ESCRT-I complex subunit TSG101 [K12183]
- Vps20 (136339872): charged multivesicular body protein 6 [K12195]
- 136341709: vacuolar protein-sorting-associated protein 4 [K12196]
- Vps4 (136349205): vacuolar protein-sorting-associated protein 4 [K12196]
- ALiX (136348984): programmed cell death 6-interacting protein [K12200]
- emb (136346404): exportin-1 [K14290]
- Nup153 (136339457): nuclear pore complex protein Nup153 [K14296]
- Cpsf6 (136343634): cleavage and polyadenylation specificity factor subunit 6/7 [K14398]
- spt4 (136343090): transcription elongation factor SPT4 [K15171]
- Spt5 (136342658): transcription elongation factor SPT5 [K15172]
- Nelf-A (136343806): negative elongation factor A [K15179]
- NELF-B (136339156): negative elongation factor B [K15180]
- TH1 (136349506): negative elongation factor C/D [K15181]
- Su(Tpl) (136346117): RNA polymerase II elongation factor ELL [K15183]
- 136338683: YEATS domain-containing protein 1/3 [K15187]
- CycT (136341628): cyclin T [K15188]
- 136347926: transportin-3 [K15436]
- BicD (136350520): protein bicaudal D [K18739]
- Jasper (136347782): PC4 and SFRS1-interacting protein [K25057]

This pathway is Viral life cycle - HIV-1 - Euwallacea fornicatus (polyphagous shot-hole borer).
KEGG pathway efor03250
Class: Genetic Information Processing > Information processing in viruses
